L-methionine biosynthesis via de novo pathway in Ichthyenterobacterium magnum

Class: Amino-acid biosynthesis. Proteins placed by automatic annotation (unreviewed entries).

Sub-pathway: L-homoserine from L-aspartate
Step 1 of 3: aspartate kinase (EC 2.7.2.4). Genes: BXY80_0728 (A0A420DWN8)
  L-aspartate + ATP = 4-phospho-L-aspartate + ADP [RHEA:23776]
Step 1 of 3: aspartate kinase (EC 2.7.2.4); homoserine dehydrogenase (EC 1.1.1.3). Genes: BXY80_1646 (A0A420DME5)
  L-aspartate + ATP = 4-phospho-L-aspartate + ADP [RHEA:23776]
  L-homoserine + NAD(+) = L-aspartate 4-semialdehyde + NADH + H(+) [RHEA:15757]
  L-homoserine + NADP(+) = L-aspartate 4-semialdehyde + NADPH + H(+) [RHEA:15761]
Step 2 of 3: aspartate-semialdehyde dehydrogenase (EC 1.2.1.11). Genes: asd (BXY80_0843, A0A420DWY7)
  L-aspartate 4-semialdehyde + phosphate + NADP(+) = 4-phospho-L-aspartate + NADPH + H(+) [RHEA:24284]
